Organism: Castanea mollissima
Source: PlantRegMap

Genes with the motif in their promoter (876):
augustus_masked-scaffold00022-abinit-gene-1.4, augustus_masked-scaffold00053-abinit-gene-0.9, augustus_masked-scaffold00183-abinit-gene-0.0, augustus_masked-scaffold00196-abinit-gene-0.0, augustus_masked-scaffold00209-abinit-gene-0.2, augustus_masked-scaffold00223-abinit-gene-1.2, augustus_masked-scaffold00317-abinit-gene-0.0, augustus_masked-scaffold00332-abinit-gene-0.6, augustus_masked-scaffold00696-abinit-gene-0.11, augustus_masked-scaffold00767-abinit-gene-0.2, augustus_masked-scaffold00784-abinit-gene-0.8, augustus_masked-scaffold00993-abinit-gene-0.16, augustus_masked-scaffold01146-abinit-gene-0.16, augustus_masked-scaffold01270-abinit-gene-0.9, augustus_masked-scaffold01462-abinit-gene-0.7, augustus_masked-scaffold01785-abinit-gene-0.15, augustus_masked-scaffold01960-abinit-gene-0.0, augustus_masked-scaffold01963-abinit-gene-0.11, augustus_masked-scaffold01963-abinit-gene-0.12, augustus_masked-scaffold02192-abinit-gene-0.5, augustus_masked-scaffold02233-abinit-gene-0.5, augustus_masked-scaffold02452-abinit-gene-0.5, augustus_masked-scaffold02550-abinit-gene-0.5, augustus_masked-scaffold02591-abinit-gene-0.4, augustus_masked-scaffold02635-abinit-gene-0.4,
augustus_masked-scaffold02923-abinit-gene-0.9, augustus_masked-scaffold02937-abinit-gene-0.9, augustus_masked-scaffold03219-abinit-gene-0.0, augustus_masked-scaffold03339-abinit-gene-0.3, augustus_masked-scaffold03445-abinit-gene-0.4, augustus_masked-scaffold03448-abinit-gene-0.0, augustus_masked-scaffold03618-abinit-gene-0.5, augustus_masked-scaffold03705-abinit-gene-0.3, augustus_masked-scaffold04042-abinit-gene-0.1, augustus_masked-scaffold04478-abinit-gene-0.3, augustus_masked-scaffold04492-abinit-gene-0.0, augustus_masked-scaffold04496-abinit-gene-0.6, augustus_masked-scaffold04740-abinit-gene-0.0, augustus_masked-scaffold05705-abinit-gene-0.3, augustus_masked-scaffold05717-abinit-gene-0.0, augustus_masked-scaffold06103-abinit-gene-0.0, augustus_masked-scaffold06153-abinit-gene-0.3, augustus_masked-scaffold06755-abinit-gene-0.4, augustus_masked-scaffold07856-abinit-gene-0.2, augustus_masked-scaffold07974-abinit-gene-0.0, augustus_masked-scaffold07981-abinit-gene-0.0, augustus_masked-scaffold08255-abinit-gene-0.1, augustus_masked-scaffold08609-abinit-gene-0.1, augustus_masked-scaffold08801-abinit-gene-0.0, augustus_masked-scaffold08855-abinit-gene-0.1,
augustus_masked-scaffold09033-abinit-gene-0.1, augustus_masked-scaffold09315-abinit-gene-0.0, augustus_masked-scaffold09552-abinit-gene-0.4, augustus_masked-scaffold09659-abinit-gene-0.2, augustus_masked-scaffold10647-abinit-gene-0.0, augustus_masked-scaffold11018-abinit-gene-0.2, augustus_masked-scaffold11138-abinit-gene-0.4, augustus_masked-scaffold11975-abinit-gene-0.0, augustus_masked-scaffold11988-abinit-gene-0.2, augustus_masked-scaffold15303-abinit-gene-0.0, augustus_masked-scaffold17212-abinit-gene-0.0, augustus_masked-scaffold19076-abinit-gene-0.0, augustus_masked-scaffold19367-abinit-gene-0.0, augustus_masked-scaffold23033-abinit-gene-0.0, augustus_masked-scaffold26759-abinit-gene-0.0, augustus_masked-scaffold27339-abinit-gene-0.1, augustus_masked-scaffold27540-abinit-gene-0.0, augustus_masked-scaffold30607-abinit-gene-0.0, augustus_masked-scaffold32357-abinit-gene-0.0, augustus_masked-scaffold37194-abinit-gene-0.1, augustus_masked-scaffold41255-abinit-gene-0.0, g10019, g1031, g10414, g10773,
g10776, g10777, g10946, g10976, g10977, g11080, g11139, g11153, g11198, g11244, g11266, g11375, g1159, g11740, g11975, g11981, g1212, g12154, g12170, g12394, g12416, g12592, g12764, g12840, g12885,
g12958, g13102, g13136, g13139, g13247, g13341, g13397, g13536, g13563, g13564, g13565, g13575, g1358, g13961, g14148, g14322, g14604, g14615, g14702, g14706, g14837, g15191, g15279, g15438, g15724,
g15970, g16042, g16152, g16180, g16196, g16197, g16199, g16326, g16327, g16362, g16416, g16662, g16774, g16794, g16816, g17, g1700, g17350, g17468, g1752, g17709, g17828, g17830, g17859, g17897,
g18047, g18229, g18341, g18507, g1856, g18811, g1882, g18977, g19060, g19095, g19194, g19324, g19415, g19619, g19652, g20404, g20586, g2059, g20619, g2063, g20975, g21078, g21115, g21165, g2135,
g21694, g21695, g21881, g21946, g22281, g2238, g22798, g2285, g2286, g22965, g22999, g23139, g23262, g23268, g23278, g2330, g23421, g23573, g23588, g23673, g23818, g23860, g23861, g24302, g2432,
g24504, g24614, g24916, g24945, g25037, g25141, g25216, g25351, g25407, g25421, g25587, g25635, g25840, g2588, g25883, g2589, g25925, g25937, g25995, g26030, g2609, g26180, g26275, g26330, g26384,
g26441, g26445, g26522, g26534, g26664, g26683, g26722, g26792, g26959, g26970, g27211, g2732, g27729, g27740, g27867, g27868, g27945, g2831, g28326, g28396, g28441, g28451, g28481, g28563, g28598,
g28631, g28696, g28702, g2872, g28740, g28793, g28988, g29276, g29621, g29632, g29633, g29670, g29722, g29740, g29850, g29910, g30115, g30215, g30696, g3071, g30733, g3090, g3100, g31043, g31424,
g31623, g31936, g31992, g32014, g32015, g32045, g32142, g32192, g32199, g32226, g32235, g3228, g32287, g32831, g32849, g33325, g33479, g33590, g33722, g33723, g33795, g33796, g34144, g34293, g34330,
g34331, g34619, g34713, g34807, g34823, g34879, g34912, g34927, g34955, g35075, g35100, g35109, g35137, g35143, g35156, g35215, g35329, g35588, g35589, g35815, g35863, g35871, g35877, g35899, g36063,
g36122, g36217, g36296, g36544, g36602, g36789, g36853, g36919, g37275, g37451, g3747, g37544, g37684, g37774, g38511, g38639, g38660, g38801, g38805, g38877, g39147, g39195, g39203, g3953, g39645,
g39701, g39759, g39760, g39766, g40322, g40545, g40554, g40728, g40745, g40765, g40817, g40820, g40864, g40868, g40995, g41374, g4156, g41587, g4204, g42171, g42226, g4226, g42351, g42393, g4244,
g42452, g4339, g4340, g43686, g43689, g43705, g43726, g4386, g4417, g44210, g44283, g44299, g44450, g44451, g44607, g44663, g44729, g4647, g466, g46675, g46676, g46763, g47439, g47695, g47742,
g47743, g47790, g47807, g47881, g48063, g48077, g48118, g48135, g48527, g48606, g48666, g48710, g48842, g48902, g49077, g4918, g49247, g49284, g49552, g49711, g49712, g49729, g49845, g49855, g49971,
g50228, g50359, g50393, g50521, g50849, g50850, g50930, g50985, g5100, g51003, g51023, g51061, g51074, g51172, g51254, g51255, g51256, g5128, g51351, g51578, g52002, g52253, g52521, g52535, g52536,
g52671, g52680, g52776, g52777, g52914, g52926, g53034, g53038, g53206, g5341, g53501, g53512, g53864, g53865, g5387, g53936, g53937, g54049, g54270, g54494, g54571, g54602, g54738, g54930, g54972,
g55034, g55166, g55331, g55498, g55512, g55739, g55740, g55765, g55772, g5602, g56071, g5608, g56150, g56155, g56485, g56515, g566, g56621, g56669, g56836, g56865, g57033, g5712, g57140, g57376,
g57415, g57449, g57611, g57636, g57752, g57891, g58035, g58174, g58243, g58416, g58626, g58630, g58698, g58806, g58968, g59006, g59007, g59106, g59108, g59217, g59279, g59383, g59500, g5953, g59554,
g5980, g59805, g59919, g59938, g60091, g60146, g6037, g60421, g60564, g609, g60914, g60925, g60959, g61223, g61289, g61575, g6176, g61868, g61942, g62068, g62313, g62449, g62463, g625, g62856,
g6289, g63072, g63080, g63150, g63212, g63242, g63415, g6368, g63696, g63769, g64224, g64379, g64405, g64451, g64498, g64548, g64589, g64624, g64832, g64990, g64991, g65063, g65200, g65224, g6532,
g65746, g65926, g65943, g66202, g66458, g66660, g66708, g66781, g67107, g67161, g67344, g67345, g67346, g67354, g67672, g680, g68097, g68144, g68213, g68588, g68755, g68995, g691, g69275, g6969,
g69770, g69999, g70015, g7012, g70129, g7013, g7025, g70305, g70306, g70319, g70524, g70525, g70820, g71271, g71349, g7145, g71545, g71549, g71584, g71790, g71859, g71949, g71985, g72163, g72474,
g72546, g72556, g72652, g73080, g73141, g73334, g73394, g73486, g73973, g73974, g74022, g74143, g74146, g74561, g75213, g75317, g75398, g75414, g75444, g75445, g7545, g75693, g75742, g7576, g76023,
g7603, g76076, g76085, g76088, g76244, g76412, g76422, g7655, g7656, g76597, g76707, g76730, g76798, g76926, g76927, g77011, g77052, g77061, g77233, g77373, g77387, g77388, g77506, g77713, g77735,
g77834, g78121, g78141, g78205, g7834, g78506, g78600, g78633, g78980, g79120, g79183, g79223, g79317, g79388, g79420, g7975, g79978, g80340, g8178, g8238, g8381, g8412, g8413, g8542, g8579,
g8708, g8746, g8759, g877, g8889, g9085, g9115, g9312, g9317, g9347, g9446, maker-scaffold00014-augustus-gene-2.30, maker-scaffold00045-snap-gene-1.66, maker-scaffold00051-snap-gene-1.46, maker-scaffold00072-augustus-gene-0.19, maker-scaffold00095-augustus-gene-1.49, maker-scaffold00116-snap-gene-0.42, maker-scaffold00158-snap-gene-0.46, maker-scaffold00169-augustus-gene-1.33, maker-scaffold00214-augustus-gene-1.25, maker-scaffold00315-augustus-gene-1.26, maker-scaffold00364-snap-gene-0.57, maker-scaffold00364-snap-gene-1.14, maker-scaffold00373-snap-gene-0.37, maker-scaffold00393-snap-gene-1.16,
maker-scaffold00447-snap-gene-1.11, maker-scaffold00449-snap-gene-0.46, maker-scaffold00451-augustus-gene-0.27, maker-scaffold00467-snap-gene-0.38, maker-scaffold00483-snap-gene-0.33, maker-scaffold00503-augustus-gene-0.38, maker-scaffold00513-augustus-gene-1.17, maker-scaffold00570-snap-gene-0.29, maker-scaffold00593-augustus-gene-0.48, maker-scaffold00744-augustus-gene-0.57, maker-scaffold00748-snap-gene-0.41, maker-scaffold00771-snap-gene-0.35, maker-scaffold00773-snap-gene-0.36, maker-scaffold00835-augustus-gene-0.38, maker-scaffold00916-augustus-gene-0.34, maker-scaffold00923-snap-gene-0.41, maker-scaffold00933-augustus-gene-0.38, maker-scaffold00978-snap-gene-0.46, maker-scaffold00997-snap-gene-0.21, maker-scaffold01050-augustus-gene-0.27, maker-scaffold01073-augustus-gene-0.29, maker-scaffold01087-snap-gene-0.37, maker-scaffold01105-augustus-gene-0.41, maker-scaffold01193-augustus-gene-0.37, maker-scaffold01252-snap-gene-0.48,
maker-scaffold01346-augustus-gene-0.28, maker-scaffold01395-snap-gene-0.47, maker-scaffold01462-augustus-gene-0.32, maker-scaffold01466-snap-gene-0.36, maker-scaffold01469-snap-gene-0.40, maker-scaffold01543-augustus-gene-0.25, maker-scaffold01624-augustus-gene-0.28, maker-scaffold01642-augustus-gene-0.37, maker-scaffold01653-snap-gene-0.37, maker-scaffold01675-snap-gene-0.17, maker-scaffold02238-snap-gene-0.23, maker-scaffold02269-augustus-gene-0.29, maker-scaffold02543-snap-gene-0.35, maker-scaffold02597-augustus-gene-0.28, maker-scaffold02614-snap-gene-0.18, maker-scaffold02651-snap-gene-0.28, maker-scaffold02660-augustus-gene-0.16, maker-scaffold02676-augustus-gene-0.32, maker-scaffold02680-augustus-gene-0.35, maker-scaffold02682-augustus-gene-0.24, maker-scaffold02695-augustus-gene-0.27, maker-scaffold02712-augustus-gene-0.32, maker-scaffold02937-snap-gene-0.28, maker-scaffold03038-augustus-gene-0.18, maker-scaffold03451-snap-gene-0.15,
maker-scaffold03857-augustus-gene-0.23, maker-scaffold03990-snap-gene-0.20, maker-scaffold04183-augustus-gene-0.20, maker-scaffold04264-augustus-gene-0.12, maker-scaffold04276-snap-gene-0.24, maker-scaffold04333-augustus-gene-0.12, maker-scaffold04375-augustus-gene-0.14, maker-scaffold04490-snap-gene-0.16, maker-scaffold04497-snap-gene-0.24, maker-scaffold04649-augustus-gene-0.19, maker-scaffold04663-augustus-gene-0.11, maker-scaffold04694-snap-gene-0.21, maker-scaffold04802-augustus-gene-0.16, maker-scaffold04900-augustus-gene-0.34, maker-scaffold04943-augustus-gene-0.20, maker-scaffold05161-augustus-gene-0.14, maker-scaffold05295-augustus-gene-0.26, maker-scaffold05298-snap-gene-0.18, maker-scaffold05435-augustus-gene-0.17, maker-scaffold05562-snap-gene-0.24, maker-scaffold05718-snap-gene-0.6, maker-scaffold05969-snap-gene-0.13, maker-scaffold06172-snap-gene-0.20, maker-scaffold06365-snap-gene-0.31, maker-scaffold06480-snap-gene-0.11,
maker-scaffold06491-snap-gene-0.17, maker-scaffold06690-augustus-gene-0.5, maker-scaffold07020-snap-gene-0.8, maker-scaffold07266-augustus-gene-0.7, maker-scaffold07939-augustus-gene-0.10, maker-scaffold07945-snap-gene-0.13, maker-scaffold08115-snap-gene-0.14, maker-scaffold08276-snap-gene-0.20, maker-scaffold09872-snap-gene-0.10, maker-scaffold09977-snap-gene-0.15, maker-scaffold10241-augustus-gene-0.12, maker-scaffold10275-snap-gene-0.13, maker-scaffold10420-snap-gene-0.9, maker-scaffold10535-snap-gene-0.24, maker-scaffold10840-augustus-gene-0.8, maker-scaffold10981-snap-gene-0.11, maker-scaffold11293-augustus-gene-0.6, maker-scaffold12086-snap-gene-0.14, maker-scaffold12516-augustus-gene-0.2, maker-scaffold13096-snap-gene-0.8, maker-scaffold13447-augustus-gene-0.8, maker-scaffold14012-snap-gene-0.6, maker-scaffold14034-snap-gene-0.8, maker-scaffold15228-augustus-gene-0.2, maker-scaffold15602-augustus-gene-0.2,
maker-scaffold15698-snap-gene-0.0, maker-scaffold16759-snap-gene-0.6, maker-scaffold17289-augustus-gene-0.3, maker-scaffold17376-snap-gene-0.3, maker-scaffold17543-augustus-gene-0.3, maker-scaffold17968-augustus-gene-0.6, maker-scaffold18718-augustus-gene-0.2, maker-scaffold20114-augustus-gene-0.2, maker-scaffold20711-snap-gene-0.4, maker-scaffold22091-snap-gene-0.3, maker-scaffold23751-snap-gene-0.3, maker-scaffold25653-snap-gene-0.3, maker-scaffold25727-snap-gene-0.5, maker-scaffold26972-snap-gene-0.3, maker-scaffold26994-augustus-gene-0.0, maker-scaffold28256-augustus-gene-0.2, maker-scaffold29228-augustus-gene-0.4, maker-scaffold29620-snap-gene-0.2, maker-scaffold33294-snap-gene-0.3, maker-scaffold40510-snap-gene-0.3, snap_masked-scaffold00045-abinit-gene-1.50, snap_masked-scaffold00074-abinit-gene-1.28, snap_masked-scaffold00132-abinit-gene-0.31, snap_masked-scaffold00337-abinit-gene-1.4, snap_masked-scaffold01020-abinit-gene-0.30,
snap_masked-scaffold01342-abinit-gene-0.26, snap_masked-scaffold01729-abinit-gene-0.18, snap_masked-scaffold02681-abinit-gene-0.10, snap_masked-scaffold03226-abinit-gene-0.20, snap_masked-scaffold04225-abinit-gene-0.16, snap_masked-scaffold04242-abinit-gene-0.6, snap_masked-scaffold04346-abinit-gene-0.23, snap_masked-scaffold05752-abinit-gene-0.10, snap_masked-scaffold05995-abinit-gene-0.10, snap_masked-scaffold06532-abinit-gene-0.14, snap_masked-scaffold07472-abinit-gene-0.5, snap_masked-scaffold08360-abinit-gene-0.4, snap_masked-scaffold08584-abinit-gene-0.10, snap_masked-scaffold09537-abinit-gene-0.4, snap_masked-scaffold10666-abinit-gene-0.3, snap_masked-scaffold12019-abinit-gene-0.2, snap_masked-scaffold12706-abinit-gene-0.3, snap_masked-scaffold14210-abinit-gene-0.9, snap_masked-scaffold14681-abinit-gene-0.6, snap_masked-scaffold17172-abinit-gene-0.7, snap_masked-scaffold19118-abinit-gene-0.1, snap_masked-scaffold22008-abinit-gene-0.4, snap_masked-scaffold22037-abinit-gene-0.4, snap_masked-scaffold22414-abinit-gene-0.1, snap_masked-scaffold28139-abinit-gene-0.5,
snap_masked-scaffold29456-abinit-gene-0.1

Regulon: maker-scaffold03566-snap-gene-0.12 targets
